S-adenosylmethioninamine biosynthesis in Bacillus methanolicus PB1

Class: Amine and polyamine biosynthesis. Proteins placed by automatic annotation (unreviewed entries).

Sub-pathway: S-adenosylmethioninamine from S-adenosyl-L-methionine
Step 1 of 1: adenosylmethionine decarboxylase (EC 4.1.1.50). Genes: speH (PB1_16734, I3DYA1)
  S-adenosyl-L-methionine + H(+) = S-adenosyl 3-(methylsulfanyl)propylamine + CO2 [RHEA:15981]
